Sulfur metabolism in Darwinula stevensoni

Class: Energy metabolism. Proteins placed by automatic annotation (unreviewed entries).

Other members. Genes: DSTB1V02_LOCUS6551 (A0A7R8XIL8)
